Sulfur metabolism in Salinicoccus qingdaonensis CGMCC 1 8895
Subsystem of EMBL GEMs Salinicoccus qingdaonensis CGMCC 1 8895, a genome-scale metabolic model of Salinicoccus qingdaonensis CGMCC 1 8895. It holds 3 reactions and 2 genes.
The model file names no subsystems; reactions are grouped by the subsystem or pathway that their identifiers have in BiGG, VMH, KEGG or MetaCyc, so a group may be only a fragment of its pathway.

1. Adenosine 5'-phosphosulfate reductase; (APSR), EC 1.8.4.10
   Adenosine 5'-phosphosulfate + Reduced thioredoxin -> AMP + 2 H+ + Sulfite + Oxidized thioredoxin  (cytosol)
   Genes: WP_092984036.1

2. FMNH2 dependent monooxygenase (FDMOtau)
   Reduced FMN + O2 + Taurine -> Aminoacetaldehyde + FMN + H+ + H2O + Sulfite  (cytosol)

3. Aminoacetaldehyde oxidation (ALDD31)
   Aminoacetaldehyde + H2O + NAD+ -> Glycine + 2 H+ + NADH  (cytosol)
   Genes: WP_092987777.1